Alanine and Aspartate Metabolism in Roseivivax lentus DSM 29430
Subsystem of EMBL GEMs Roseivivax lentus DSM 29430, a genome-scale metabolic model of Roseivivax lentus DSM 29430. It holds 5 reactions and 8 genes.
The model file names no subsystems; reactions are grouped by the subsystem or pathway that their identifiers have in BiGG, VMH, KEGG or MetaCyc, so a group may be only a fragment of its pathway.

- L-Alanine ⇌ D-Alanine in the cytosol. Alanine racemase (EC 5.1.1.1), encoded by WP_076448206.1.
- 2-Oxoglutarate + L-Alanine ⇌ L-Glutamate + Pyruvate in the cytosol. L-alanine transaminase (EC 2.6.1.2), encoded by WP_083950587.1.
- 2-Oxoglutarate + L-Aspartate ⇌ L-Glutamate + Oxaloacetate in the cytosol. Aspartate transaminase (EC 2.6.1.1), encoded by WP_076444685.1 or WP_076446773.1 or WP_076448287.1 or WP_076450502.1.
- L-Asparagine + H2O → L-Aspartate + Ammonium in the cytosol. L-asparaginase (EC 3.5.1.38), encoded by WP_076448996.1 or WP_076451330.1.
- L-Asparagine + H2O → L-Aspartate + Ammonium in the periplasm. L-asparaginase (EC 3.5.1.38), encoded by WP_076448996.1.